Organism: Solanum lycopersicum
Source: MapMan bin assignment (PLAZA 5.0)

Classical (8):
Solyc01g091530.4, LOC101265917, LOC101257531, LOC101246031, Solyc06g016790.3, Solyc09g074450.1, Solyc04g074167.1, LOC101246605

Subgroup 2 (1):
Solyc02g092790.3

Fasciclin-type (18):
LOC101244241, LOC101244600, LOC101249482, LOC101249754, LOC101252377, LOC101253918, LOC101254060, LOC101255812, LOC101256014, LOC101260248, LOC101261419, LOC101264822, LOC101265484, Solyc01g091530.4, Solyc07g048090.2, Solyc08g006295.1, Solyc12g006110.3, Solyc12g015690.3

Xylogen-type (16):
LOC101254307 LOC101251991 LOC101254762 LOC101259446 LOC101268404 LOC101260862 Solyc01g073680.4 LOC101268192 LOC101261449 Solyc01g005985.1 LOC101244718 Solyc09g082270.4 LOC101251386 LOC101248516 Solyc11g072030.3 LOC101261742

Glycosylation (7):
- LOC101247727 (hydroxyproline O-galactosyltransferase GALT6)
- LOC101250361 (hydroxyproline O-galactosyltransferase GALT2)
- LOC101264448 (hydroxyproline O-galactosyltransferase HPGT3)
- LOC101264614 (hydroxyproline O-galactosyltransferase GALT6)
- LOC101267025 (hydroxyproline O-galactosyltransferase GALT3)
- LOC543789 (beta 1,3-glycosyltransferase-like protein I)
- Solyc05g006680.4

MapMan bin: Cell wall organisation > cell wall proteins > hydroxyproline-rich glycoprotein activities > arabinogalactan-protein activities
Identifier: 21.4.1.1
Parent bin: Cell wall organisation > cell wall proteins > hydroxyproline-rich glycoprotein activities
Child terms with annotated genes: Cell wall organisation > cell wall proteins > hydroxyproline-rich glycoprotein activities > arabinogalactan-protein activities > classical arabinogalactan protein (8); Cell wall organisation > cell wall proteins > hydroxyproline-rich glycoprotein activities > arabinogalactan-protein activities > lysine-rich arabinogalactan protein (1); Cell wall organisation > cell wall proteins > hydroxyproline-rich glycoprotein activities > arabinogalactan-protein activities > Fasciclin-type arabinogalactan protein (FLA) (18); Cell wall organisation > cell wall proteins > hydroxyproline-rich glycoprotein activities > arabinogalactan-protein activities > Xylogen-type arabinogalactan protein (XYP/XYLP) (16); Cell wall organisation > cell wall proteins > hydroxyproline-rich glycoprotein activities > arabinogalactan-protein activities > arabinogalactan protein glycosylation (7)
